L-leucine biosynthesis in Affinirhizobium rhizoryzae

Class: Amino-acid biosynthesis. Proteins placed by automatic annotation (unreviewed entries).

Sub-pathway: L-leucine from 3-methyl-2-oxobutanoate
Step 1 of 4: 2-isopropylmalate synthase (EC 2.3.3.13). Genes: leuA (GGQ72_000128, A0A7W6PP93)
  3-methyl-2-oxobutanoate + acetyl-CoA + H2O = (2S)-2-isopropylmalate + CoA + H(+) [RHEA:21524]
Step 2 of 4: 3-isopropylmalate dehydratase (EC 4.2.1.33). Genes: GGQ72_003660 (A0A7W6LIP9), leuD (GGQ72_003661, A0A7W6LIQ5), leuD (GGQ72_003922, A0A7W6LL34), leuC (GGQ72_003275, A0A7W6PRN5)
  (2R,3S)-3-isopropylmalate = (2S)-2-isopropylmalate [RHEA:32287]
Step 3 of 4: 3-isopropylmalate dehydrogenase (EC 1.1.1.85). Genes: leuB (GGQ72_003921, A0A7W6LLC2)
  (2R,3S)-3-isopropylmalate + NAD(+) = 4-methyl-2-oxopentanoate + CO2 + NADH [RHEA:32271]
